# Purine metabolism - Trinickia violacea
KEGG pathway tvl00230
Organism: Trinickia violacea (Prokaryotes > Bacteria > Betaproteobacteria > Trinickia)
Genes are placed on KEGG's reference pathway by orthology. The organism may not use every step.
Only part of this genome's gene assignments is listed here.
Class: Metabolism > Nucleotide metabolism

## De novo purine biosynthesis, PRPP + glutamine => IMP (module M00048, complete in this genome)
1. 5-Phospho-alpha-D-ribose 1-diphosphate + L-Glutamine => 5-Phosphoribosylamine. 5-Phosphoribosylamine + Diphosphate + L-Glutamate <=> L-Glutamine + 5-Phospho-alpha-D-ribose 1-diphosphate + H2O (R01072, EC 2.4.2.14). Catalysed by amidophosphoribosyltransferase: purF (FAZ95_37650).
2. 5-Phosphoribosylamine => 5'-Phosphoribosylglycinamide. ATP + 5-Phosphoribosylamine + Glycine <=> ADP + Orthophosphate + 5'-Phosphoribosylglycinamide (R04144, EC 6.3.4.13). Catalysed by phosphoribosylamine---glycine ligase: purD (FAZ95_05770).
3. 5'-Phosphoribosylglycinamide => 5'-Phosphoribosyl-N-formylglycinamide. Formate + ATP + 5'-Phosphoribosylglycinamide <=> ADP + Orthophosphate + 5'-Phosphoribosyl-N-formylglycinamide (R06974, EC 6.3.1.21). Catalysed by phosphoribosylglycinamide formyltransferase 2: purT (FAZ95_05640).
4. 5'-Phosphoribosyl-N-formylglycinamide => 2-(Formamido)-N1-(5'-phosphoribosyl)acetamidine. ATP + 5'-Phosphoribosyl-N-formylglycinamide + L-Glutamine + H2O <=> ADP + Orthophosphate + 2-(Formamido)-N1-(5'-phosphoribosyl)acetamidine + L-Glutamate (R04463, EC 6.3.5.3). Catalysed by phosphoribosylformylglycinamidine synthase: purL (FAZ95_11270).
5. 2-(Formamido)-N1-(5'-phosphoribosyl)acetamidine => Aminoimidazole ribotide. ATP + 2-(Formamido)-N1-(5'-phosphoribosyl)acetamidine <=> ADP + Orthophosphate + Aminoimidazole ribotide (R04208, EC 6.3.3.1). Catalysed by phosphoribosylformylglycinamidine cyclo-ligase: purM (FAZ95_18370).
6. Aminoimidazole ribotide => 5-Carboxyamino-1-(5-phospho-D-ribosyl)imidazole. Reaction R07404.
7. 5-Carboxyamino-1-(5-phospho-D-ribosyl)imidazole <=> 1-(5-Phospho-D-ribosyl)-5-amino-4-imidazolecarboxylate (R07405, EC 5.4.99.18). Catalysed by 5-(carboxyamino)imidazole ribonucleotide mutase: purE (FAZ95_03675).
8. 1-(5-Phospho-D-ribosyl)-5-amino-4-imidazolecarboxylate <=> 1-(5'-Phosphoribosyl)-5-amino-4-(N-succinocarboxamide)-imidazole. Reaction R04591.
9. 1-(5'-Phosphoribosyl)-5-amino-4-(N-succinocarboxamide)-imidazole <=> 1-(5'-Phosphoribosyl)-5-amino-4-imidazolecarboxamide. 1-(5'-Phosphoribosyl)-5-amino-4-(N-succinocarboxamide)-imidazole <=> Fumarate + 1-(5'-Phosphoribosyl)-5-amino-4-imidazolecarboxamide (R04559, EC 4.3.2.2). Catalysed by adenylosuccinate lyase: purB (FAZ95_18810).
10. 1-(5'-Phosphoribosyl)-5-amino-4-imidazolecarboxamide => 1-(5'-Phosphoribosyl)-5-formamido-4-imidazolecarboxamide. 10-Formyltetrahydrofolate + 1-(5'-Phosphoribosyl)-5-amino-4-imidazolecarboxamide <=> Tetrahydrofolate + 1-(5'-Phosphoribosyl)-5-formamido-4-imidazolecarboxamide (R04560, EC 2.1.2.3). Catalysed by phosphoribosylaminoimidazolecarboxamide formyltransferase / IMP cyclohydrolase: purH (FAZ95_18690).
11. 1-(5'-Phosphoribosyl)-5-formamido-4-imidazolecarboxamide <=> IMP. IMP + H2O <=> 1-(5'-Phosphoribosyl)-5-formamido-4-imidazolecarboxamide (R01127, EC 3.5.4.10). Catalysed by phosphoribosylaminoimidazolecarboxamide formyltransferase / IMP cyclohydrolase: purH.

## Adenine ribonucleotide degradation, AMP => Urate (module M00958, complete in this genome)
1. AMP => IMP. Reaction R00181.
2. IMP => Inosine. IMP + H2O <=> Inosine + Orthophosphate (R01126, EC 3.1.3.5). Catalysed by 5'/3'-nucleotidase: surE (FAZ95_09910).
3. From the substrate of step 1: AMP => Adenosine. AMP + H2O <=> Adenosine + Orthophosphate (R00183, EC 3.1.3.5). Catalysed by 5'/3'-nucleotidase: surE.
4. Adenosine => Inosine. Adenosine + H2O <=> Inosine + Ammonia (R01560, EC 3.5.4.4). Catalysed by purine-nucleoside/S-methyl-5'-thioadenosine phosphorylase / adenosine deaminase: pgeF (FAZ95_10070).
5. Inosine <=> Hypoxanthine. Inosine + Orthophosphate <=> Hypoxanthine + alpha-D-Ribose 1-phosphate (R01863, EC 2.4.2.1). Catalysed by purine-nucleoside/S-methyl-5'-thioadenosine phosphorylase / adenosine deaminase: pgeF; purine/pyrimidine-nucleoside phosphorylase: FAZ95_30780.
6. Hypoxanthine => Xanthine. Hypoxanthine + NAD+ + H2O <=> Xanthine + NADH + H+ (R01768, EC 1.17.1.4). Catalysed by xanthine dehydrogenase small subunit: xdhA (FAZ95_16345), xdhA (FAZ95_18100); xanthine dehydrogenase large subunit: xdhB (FAZ95_16350), xdhB (FAZ95_18095).
7. Xanthine => Urate. Xanthine + NAD+ + H2O <=> Urate + NADH + H+ (R02103, EC 1.17.1.4). Catalysed by xanthine dehydrogenase small subunit: xdhA; xanthine dehydrogenase large subunit: xdhB.

## Adenine ribonucleotide biosynthesis, IMP => ADP,ATP (module M00049, complete in this genome)
1. IMP => N6-(1,2-Dicarboxyethyl)-AMP. GTP + IMP + L-Aspartate <=> GDP + Orthophosphate + N6-(1,2-Dicarboxyethyl)-AMP (R01135, EC 6.3.4.4). Catalysed by adenylosuccinate synthase: FAZ95_10020.
2. N6-(1,2-Dicarboxyethyl)-AMP => AMP. N6-(1,2-Dicarboxyethyl)-AMP <=> Fumarate + AMP (R01083, EC 4.3.2.2). Catalysed by adenylosuccinate lyase: purB.
3. AMP <=> ADP. ATP + AMP <=> 2 ADP (R00127, EC 2.7.4.3). Catalysed by adenylate kinase: FAZ95_04015.
4. ADP <=> ATP. ATP + NDP <=> ADP + Nucleoside triphosphate (R00331, EC 2.7.4.6). Catalysed by nucleoside-diphosphate kinase: FAZ95_09950.

## Guanine ribonucleotide degradation, GMP => Urate (module M00959, complete in this genome)
1. GMP => Guanosine. GMP + H2O <=> Guanosine + Orthophosphate (R01227, EC 3.1.3.5). Catalysed by 5'/3'-nucleotidase: surE.
2. Guanosine <=> Guanine. Guanosine + Orthophosphate <=> Guanine + alpha-D-Ribose 1-phosphate (R02147, EC 2.4.2.1). Catalysed by purine-nucleoside/S-methyl-5'-thioadenosine phosphorylase / adenosine deaminase: pgeF; purine/pyrimidine-nucleoside phosphorylase: FAZ95_30780.
3. Guanine => Xanthine. Guanine + H2O <=> Xanthine + Ammonia (R01676, EC 3.5.4.3). Catalysed by guanine deaminase: guaD (FAZ95_16365).
4. Xanthine => Urate. Reaction R02103 (xdhA, xdhB), as in step 7 of module M00958.

## Purine degradation, xanthine => urea (module M00546, partly present)
1. Xanthine => Urate. Reaction R02103 (xdhA, xdhB), as in step 7 of module M00958.
2. Urate => 5-Hydroxyisourate. Reaction R02106 or R09514.
3. 5-Hydroxyisourate => 5-Hydroxy-2-oxo-4-ureido-2,5-dihydro-1H-imidazole-5-carboxylate. 5-Hydroxyisourate + H2O <=> 5-Hydroxy-2-oxo-4-ureido-2,5-dihydro-1H-imidazole-5-carboxylate (R06601, EC 3.5.2.17). Catalysed by 5-hydroxyisourate hydrolase: uraH (FAZ95_11530).
4. 5-Hydroxy-2-oxo-4-ureido-2,5-dihydro-1H-imidazole-5-carboxylate => (S)-Allantoin. 5-Hydroxy-2-oxo-4-ureido-2,5-dihydro-1H-imidazole-5-carboxylate <=> (S)-Allantoin + CO2 (R06604, EC 4.1.1.97). Catalysed by 2-oxo-4-hydroxy-4-carboxy-5-ureidoimidazoline decarboxylase: uraD (FAZ95_11555).
5. (S)-Allantoin <=> Allantoate. (S)-Allantoin + H2O <=> Allantoate (R02425, EC 3.5.2.5). Catalysed by allantoinase: puuE (FAZ95_11560).
6. Allantoate <=> Urea. Allantoate + H2O <=> (S)-Ureidoglycolate + Urea (R02422, EC 3.5.3.4). Catalysed by allantoicase: alc (FAZ95_11550), alc (FAZ95_18895).

## Guanine ribonucleotide biosynthesis, IMP => GDP,GTP (module M00050, partly present)
1. IMP => Xanthosine 5'-phosphate. IMP + NAD+ + H2O <=> Xanthosine 5'-phosphate + NADH + H+ (R01130, EC 1.1.1.205). Catalysed by IMP dehydrogenase: guaB (FAZ95_09220).
2. Xanthosine 5'-phosphate => GMP. Reaction R01230 or R01231.
3. GMP <=> GDP. Reaction R00332.
4. GDP <=> GTP. ATP + GDP <=> ADP + GTP (R00330, EC 2.7.4.6). Catalysed by nucleoside-diphosphate kinase: FAZ95_09950.

## Further reactions
- dAMP <=> dADP. ATP + dAMP <=> ADP + dADP (R01547, EC 2.7.4.3). Catalysed by adenylate kinase: FAZ95_04015.
- dADP <=> dATP. ATP + dADP <=> ADP + dATP (R01137, EC 2.7.4.6). Catalysed by nucleoside-diphosphate kinase: FAZ95_09950.
- dAMP <=> Deoxyadenosine. dAMP + H2O <=> Deoxyadenosine + Orthophosphate (R02088, EC 3.1.3.5). Catalysed by 5'/3'-nucleotidase: surE.
- Adenosine <=> AMP. ATP + Adenosine <=> ADP + AMP (R00185, EC 2.7.1.20). Catalysed by adenosine kinase: FAZ95_19085.
- Adenosine <=> Adenine. Adenosine + Orthophosphate <=> Adenine + alpha-D-Ribose 1-phosphate (R01561, EC 2.4.2.1). Catalysed by purine-nucleoside/S-methyl-5'-thioadenosine phosphorylase / adenosine deaminase: pgeF; purine/pyrimidine-nucleoside phosphorylase: FAZ95_30780.
- Xanthosine 5'-phosphate => Xanthosine. Xanthosine 5'-phosphate + H2O <=> Xanthosine + Orthophosphate (R02719, EC 3.1.3.5). Catalysed by 5'/3'-nucleotidase: surE.
- Xanthosine <=> Xanthine. Xanthosine + Orthophosphate <=> Xanthine + alpha-D-Ribose 1-phosphate (R02297, EC 2.4.2.1). Catalysed by purine/pyrimidine-nucleoside phosphorylase: FAZ95_30780.
- Urea => HCO3- + Ammonia. Urea + 2 H2O <=> HCO3- + 2 Ammonia (R13420, EC 3.5.1.5). Catalysed by urease subunit alpha: ureC (FAZ95_17095); urease subunit gamma: ureA (FAZ95_17085).
- ATP => 3',5'-Cyclic AMP. ATP <=> 3',5'-Cyclic AMP + Diphosphate (R00089, EC 4.6.1.1). Catalysed by adenylate cyclase: FAZ95_10550, FAZ95_23145.
- dGDP <=> dGTP. ATP + dGDP <=> ADP + dGTP (R01857, EC 2.7.4.6). Catalysed by nucleoside-diphosphate kinase: FAZ95_09950.
- dGTP => dGMP. dGTP + H2O <=> dGMP + Diphosphate (R01855, EC 3.6.1.-). Catalysed by XTP/dITP diphosphohydrolase: rdgB (FAZ95_16595).
- dGMP <=> Deoxyguanosine. dGMP + H2O <=> Deoxyguanosine + Orthophosphate (R01968, EC 3.1.3.5). Catalysed by 5'/3'-nucleotidase: surE.
- N6-Succino-2-amino-2'-deoxyadenylate => dZMP. N6-Succino-2-amino-2'-deoxyadenylate <=> dZMP + Fumarate (R12851, EC 4.3.2.2). Catalysed by adenylosuccinate lyase: purB.
- dZDP => dZTP. dZDP + ATP <=> dZTP + ADP (R12853, EC 2.7.4.6). Catalysed by nucleoside-diphosphate kinase: FAZ95_09950.
- Guanosine 3'-diphosphate 5'-triphosphate <=> Guanosine 3',5'-bis(diphosphate). Guanosine 3'-diphosphate 5'-triphosphate + H2O <=> Guanosine 3',5'-bis(diphosphate) + Orthophosphate (R03409, EC 3.6.1.11, 3.6.1.40). Catalysed by exopolyphosphatase / guanosine-5'-triphosphate,3'-diphosphate pyrophosphatase: ppx (FAZ95_14045).
- GTP => 3',5'-Cyclic GMP. GTP <=> 3',5'-Cyclic GMP + Diphosphate (R00434, EC 4.6.1.1). Catalysed by adenylate cyclase: FAZ95_10550, FAZ95_23145.
- IDP <=> ITP. ATP + IDP <=> ADP + ITP (R00722, EC 2.7.4.6). Catalysed by nucleoside-diphosphate kinase: FAZ95_09950.
- ITP => IMP. ITP + H2O <=> IMP + Diphosphate (R00720, EC 3.6.1.66). Catalysed by XTP/dITP diphosphohydrolase: rdgB.
- ADP-ribose => D-Ribose 5-phosphate. ADP-ribose + H2O <=> AMP + D-Ribose 5-phosphate (R01054, EC 3.6.1.13, 3.6.1.-). Catalysed by ADP-ribose diphosphatase: FAZ95_06075.
- alpha-D-Ribose 1-phosphate <=> D-Ribose 5-phosphate (R01057, EC 5.4.2.2). Catalysed by phosphomannomutase / phosphoglucomutase: FAZ95_17155.
- XTP => Xanthosine 5'-phosphate. XTP + H2O <=> Xanthosine 5'-phosphate + Diphosphate (R02720, EC 3.6.1.66). Catalysed by XTP/dITP diphosphohydrolase: rdgB.
- dIDP <=> dITP. ATP + dIDP <=> ADP + dITP (R03530, EC 2.7.4.6). Catalysed by nucleoside-diphosphate kinase: FAZ95_09950.
- dITP => 2'-Deoxyinosine 5'-phosphate. dITP + H2O <=> 2'-Deoxyinosine 5'-phosphate + Diphosphate (R03531, EC 3.6.1.66). Catalysed by XTP/dITP diphosphohydrolase: rdgB.
- 3'-AMP => Adenosine. 3'-AMP + H2O <=> Adenosine + Orthophosphate (R01562, EC 3.1.3.6). Catalysed by 5'/3'-nucleotidase: surE.
- Guanosine 3'-phosphate => Guanosine. Guanosine 3'-phosphate + H2O <=> Guanosine + Orthophosphate (R02148, EC 3.1.3.6). Catalysed by 5'/3'-nucleotidase: surE.
- Sulfate => Adenylyl sulfate. ATP + Sulfate <=> Diphosphate + Adenylyl sulfate (R00529, EC 2.7.7.4). Catalysed by sulfate adenylyltransferase subunit 2: cysD (FAZ95_04775), cysD (FAZ95_21420).
- Adenylyl sulfate => 3'-Phosphoadenylyl sulfate. ATP + Adenylyl sulfate <=> ADP + 3'-Phosphoadenylyl sulfate (R00509, EC 2.7.1.25). Catalysed by adenylylsulfate kinase: cysC (FAZ95_17425), cysC (FAZ95_21410).

## Modules complete in this genome
- De novo purine biosynthesis, PRPP + glutamine => IMP (M00048)
- Adenine ribonucleotide biosynthesis, IMP => ADP,ATP (M00049)
- Guanine ribonucleotide degradation, GMP => Urate (M00959)
- Adenine ribonucleotide degradation, AMP => Urate (M00958)
